One subsystem of Psychrobacter_glaciei_S2_bc02_testmultiplegenomes (TheMEMOLab/SalmonMicrobialGenomeAtlas_SMGA), a genome-scale metabolic model of Psychrobacter glaciei: 4 reactions and 7 genes.

- 4-Aminobutanal + H2O + NAD+ -> 4-Aminobutanoate + 2 H+ + NADH in the cytosol. Aminobutyraldehyde Dehydrogenase (EC 1.2.1.-, 1.2.1.19, 1.2.1.3), encoded by Psychrobacter_glaciei_S2_bc02__testmultiplegenomes.RAST.CDS.183 or Psychrobacter_glaciei_S2_bc02__testmultiplegenomes.RAST.CDS.3166 or Psychrobacter_glaciei_S2_bc02__testmultiplegenomes.RAST.CDS.184 or Psychrobacter_glaciei_S2_bc02__testmultiplegenomes.RAST.CDS.723 or Psychrobacter_glaciei_S2_bc02__testmultiplegenomes.RAST.CDS.1165 or Psychrobacter_glaciei_S2_bc02__testmultiplegenomes.RAST.CDS.39.
- 4-Aminobutanal + H2O + NADP+ <-> 4-Aminobutanoate + 2 H+ + NADPH in the cytosol. 4-Aminobutyraldehyde:nad[c]+ oxidoreductase, encoded by Psychrobacter_glaciei_S2_bc02__testmultiplegenomes.RAST.CDS.723 or Psychrobacter_glaciei_S2_bc02__testmultiplegenomes.RAST.CDS.1165 or Psychrobacter_glaciei_S2_bc02__testmultiplegenomes.RAST.CDS.39 or Psychrobacter_glaciei_S2_bc02__testmultiplegenomes.RAST.CDS.3166 or Psychrobacter_glaciei_S2_bc02__testmultiplegenomes.RAST.CDS.183 or Psychrobacter_glaciei_S2_bc02__testmultiplegenomes.RAST.CDS.184.
- L-aspartate + H+ -> beta-alanine + CO2 in the cytosol. Aspartate 1-Decarboxylase (EC 4.1.1.11, 4.1.1.15), encoded by Psychrobacter_glaciei_S2_bc02__testmultiplegenomes.RAST.CDS.2241.
- beta-Aminopropion aldehyde + H2O + NAD+ -> beta-alanine + 2 H+ + NADH in the cytosol. Beta-Aminopropion Aldehyde:NAD+ Oxidoreductase, encoded by Psychrobacter_glaciei_S2_bc02__testmultiplegenomes.RAST.CDS.3166 or Psychrobacter_glaciei_S2_bc02__testmultiplegenomes.RAST.CDS.183 or Psychrobacter_glaciei_S2_bc02__testmultiplegenomes.RAST.CDS.184 or Psychrobacter_glaciei_S2_bc02__testmultiplegenomes.RAST.CDS.723 or Psychrobacter_glaciei_S2_bc02__testmultiplegenomes.RAST.CDS.1165 or Psychrobacter_glaciei_S2_bc02__testmultiplegenomes.RAST.CDS.39.

Genes: Psychrobacter_glaciei_S2_bc02__testmultiplegenomes.RAST.CDS.183, Psychrobacter_glaciei_S2_bc02__testmultiplegenomes.RAST.CDS.3166, Psychrobacter_glaciei_S2_bc02__testmultiplegenomes.RAST.CDS.184, Psychrobacter_glaciei_S2_bc02__testmultiplegenomes.RAST.CDS.723, Psychrobacter_glaciei_S2_bc02__testmultiplegenomes.RAST.CDS.1165, Psychrobacter_glaciei_S2_bc02__testmultiplegenomes.RAST.CDS.39, Psychrobacter_glaciei_S2_bc02__testmultiplegenomes.RAST.CDS.2241

Subsystem: Beta-alanine metabolism